A KEGG organism pathway
Organism: Alicyclobacillus acidoterrestris (Prokaryotes > Bacteria > Bacilli > Alicyclobacillus)
Genes are placed on KEGG's reference pathway by orthology. The organism may not use every step.

[Reactions]
* L-Aspartate => 4-Phospho-L-aspartate. ATP + L-Aspartate <=> ADP + 4-Phospho-L-aspartate (R00480, EC 2.7.2.4). Catalysed by aspartate kinase: K1I37_08885, dapG (K1I37_10345).
* Sulfate => Adenylyl sulfate. ATP + Sulfate <=> Diphosphate + Adenylyl sulfate (R00529, EC 2.7.7.4). Catalysed by sulfate adenylyltransferase: sat (K1I37_06820).
* Pyruvate + L-Aspartate 4-semialdehyde => (2S,4S)-4-Hydroxy-2,3,4,5-tetrahydrodipicolinate. L-Aspartate 4-semialdehyde + Pyruvate <=> (2S,4S)-4-Hydroxy-2,3,4,5-tetrahydrodipicolinate + H2O (R10147, EC 4.3.3.7). Catalysed by 4-hydroxy-tetrahydrodipicolinate synthase: dapA (K1I37_10350).
* (2S,4S)-4-Hydroxy-2,3,4,5-tetrahydrodipicolinate => 2,3,4,5-Tetrahydrodipicolinate. 2,3,4,5-Tetrahydrodipicolinate + NAD+ + H2O <=> (2S,4S)-4-Hydroxy-2,3,4,5-tetrahydrodipicolinate + NADH + H+ (R04198, EC 1.17.1.8). Catalysed by 4-hydroxy-tetrahydrodipicolinate reductase: dapB (K1I37_11475).
* (2S,4S)-4-Hydroxy-2,3,4,5-tetrahydrodipicolinate => 2,3,4,5-Tetrahydrodipicolinate. 2,3,4,5-Tetrahydrodipicolinate + NADP+ + H2O <=> (2S,4S)-4-Hydroxy-2,3,4,5-tetrahydrodipicolinate + NADPH + H+ (R04199, EC 1.17.1.8). Catalysed by 4-hydroxy-tetrahydrodipicolinate reductase: dapB.

[Other genes on the map]
* K1I37_10340: aspartate-semialdehyde dehydrogenase [K00133; EC 1.2.1.11]

Name of this pathway: Monobactam biosynthesis - Alicyclobacillus acidoterrestris
KEGG pathway aaco00261
Class: Metabolism > Biosynthesis of other secondary metabolites
